CTP biosynthesis via salvage pathway in Stomoxys calcitrans

Class: Pyrimidine metabolism. Proteins placed by automatic annotation (unreviewed entries).

Sub-pathway: CTP from cytidine
Step 1 of 3: uridine/cytidine kinase (EC 2.7.1.48). Genes: 106092257 (A0A1I8Q7Q2)
  uridine + ATP = UMP + ADP + H(+) [RHEA:16825]
  cytidine + ATP = CMP + ADP + H(+) [RHEA:24674]
Step 1 of 3: uridine/cytidine kinase (EC 2.7.1.48). Genes: 106081621 (A0A1I8PM19)
  cytidine + ATP = CMP + ADP + H(+) [RHEA:24674]
  uridine + ATP = UMP + ADP + H(+) [RHEA:16825]
